# Valine, leucine and isoleucine biosynthesis - Bacillus caldolyticus
KEGG pathway bcal00290
Organism: Bacillus caldolyticus (Prokaryotes > Bacteria > Bacilli > Geobacillus)
The steps and any description are KEGG's general ones. This genome's genes are matched to them by orthology.
Class: Metabolism > Amino acid metabolism

Valine/isoleucine biosynthesis, pyruvate => valine / 2-oxobutanoate => isoleucine (module M00019, complete in this genome):
1) Pyruvate => (S)-2-Acetolactate. (S)-2-Acetolactate + CO2 <=> 2 Pyruvate (R00226, EC 2.2.1.6). Catalysed by acetolactate synthase I/II/III large subunit: CWI35_08235, ilvB (CWI35_14940); acetolactate synthase I/III small subunit: CWI35_14945.
2) (S)-2-Acetolactate <=> 3-Hydroxy-3-methyl-2-oxobutanoic acid (R05071, EC 1.1.1.86). Catalysed by ketol-acid reductoisomerase: CWI35_14950.
3) 3-Hydroxy-3-methyl-2-oxobutanoic acid <=> (R)-2,3-Dihydroxy-3-methylbutanoate. (R)-2,3-Dihydroxy-3-methylbutanoate + NADP+ <=> 3-Hydroxy-3-methyl-2-oxobutanoic acid + NADPH + H+ (R04440, EC 1.1.1.86). Catalysed by ketol-acid reductoisomerase: CWI35_14950.
- Alternative to steps 2-3: (S)-2-Acetolactate => (R)-2,3-Dihydroxy-3-methylbutanoate. (R)-2,3-Dihydroxy-3-methylbutanoate + NADP+ <=> (S)-2-Acetolactate + NADPH + H+ (R04439, EC 1.1.1.86). Catalysed by ketol-acid reductoisomerase: CWI35_14950.
4) (R)-2,3-Dihydroxy-3-methylbutanoate => 3-Methyl-2-oxobutanoic acid. (R)-2,3-Dihydroxy-3-methylbutanoate <=> 3-Methyl-2-oxobutanoic acid + H2O (R04441, EC 4.2.1.9). Catalysed by dihydroxy-acid dehydratase: ilvD (CWI35_00190).
5) 3-Methyl-2-oxobutanoic acid => L-Valine. L-Valine + 2-Oxoglutarate <=> 3-Methyl-2-oxobutanoic acid + L-Glutamate (R01214, EC 2.6.1.42). Catalysed by branched-chain amino acid aminotransferase: CWI35_14930.
6) New starting compound: 2-Oxobutanoate => (S)-2-Aceto-2-hydroxybutanoate. Pyruvate + 2-Oxobutanoate <=> (S)-2-Aceto-2-hydroxybutanoate + CO2 (R08648, EC 2.2.1.6). Catalysed by acetolactate synthase I/II/III large subunit: CWI35_08235, ilvB; acetolactate synthase I/III small subunit: CWI35_14945.
7) (S)-2-Aceto-2-hydroxybutanoate <=> (R)-3-Hydroxy-3-methyl-2-oxopentanoate (R05069, EC 1.1.1.86). Catalysed by ketol-acid reductoisomerase: CWI35_14950.
8) (R)-3-Hydroxy-3-methyl-2-oxopentanoate <=> (R)-2,3-Dihydroxy-3-methylpentanoate. (R)-2,3-Dihydroxy-3-methylpentanoate + NADP+ <=> (R)-3-Hydroxy-3-methyl-2-oxopentanoate + NADPH + H+ (R05068, EC 1.1.1.86). Catalysed by ketol-acid reductoisomerase: CWI35_14950.
9) (R)-2,3-Dihydroxy-3-methylpentanoate => (S)-3-Methyl-2-oxopentanoic acid. (R)-2,3-Dihydroxy-3-methylpentanoate <=> (S)-3-Methyl-2-oxopentanoic acid + H2O (R05070, EC 4.2.1.9). Catalysed by dihydroxy-acid dehydratase: ilvD.
10) (S)-3-Methyl-2-oxopentanoic acid => L-Isoleucine. L-Isoleucine + 2-Oxoglutarate <=> (S)-3-Methyl-2-oxopentanoic acid + L-Glutamate (R02199, EC 2.6.1.42). Catalysed by branched-chain amino acid aminotransferase: CWI35_14930.

Leucine biosynthesis, 2-oxoisovalerate => 2-oxoisocaproate (module M00432, complete in this genome):
1) 3-Methyl-2-oxobutanoic acid + Acetyl-CoA => alpha-Isopropylmalate. alpha-Isopropylmalate + CoA <=> Acetyl-CoA + 3-Methyl-2-oxobutanoic acid + H2O (R01213, EC 2.3.3.13). Catalysed by 2-isopropylmalate synthase: CWI35_14955.
2) alpha-Isopropylmalate <=> (2R,3S)-3-Isopropylmalate. alpha-Isopropylmalate <=> 2-Isopropylmaleate + H2O (R03968, EC 4.2.1.33). Catalysed by 3-isopropylmalate/(R)-2-methylmalate dehydratase large subunit: leuC (CWI35_14965); 3-isopropylmalate/(R)-2-methylmalate dehydratase small subunit: leuD (CWI35_14970). Then: (2R,3S)-3-Isopropylmalate <=> 2-Isopropylmaleate + H2O (R04001, EC 4.2.1.33). Catalysed by 3-isopropylmalate/(R)-2-methylmalate dehydratase large subunit: leuC; 3-isopropylmalate/(R)-2-methylmalate dehydratase small subunit: leuD.
3) (2R,3S)-3-Isopropylmalate => 4-Methyl-2-oxopentanoate. (2R,3S)-3-Isopropylmalate + NAD+ <=> (2S)-2-Isopropyl-3-oxosuccinate + NADH + H+ (R04426, EC 1.1.1.85). Catalysed by 3-isopropylmalate dehydrogenase: leuB (CWI35_14960). Then: 4-Methyl-2-oxopentanoate + CO2 <=> (2S)-2-Isopropyl-3-oxosuccinate (R01652). Non-enzymatic.

Isoleucine biosynthesis, pyruvate => 2-oxobutanoate (module M00535, partly present):
1) Pyruvate => (R)-2-Methylmalate. Reaction R07399. No gene is listed for this step.
2) (R)-2-Methylmalate => 2-Methylmaleate. (R)-2-Methylmalate <=> 2-Methylmaleate + H2O (R03896, EC 4.2.1.35). Catalysed by 3-isopropylmalate/(R)-2-methylmalate dehydratase large subunit: leuC; 3-isopropylmalate/(R)-2-methylmalate dehydratase small subunit: leuD.
3) 2-Methylmaleate => D-erythro-3-Methylmalate. 2-Methylmaleate + H2O <=> D-erythro-3-Methylmalate (R03898, EC 4.2.1.35). Catalysed by 3-isopropylmalate/(R)-2-methylmalate dehydratase large subunit: leuC; 3-isopropylmalate/(R)-2-methylmalate dehydratase small subunit: leuD.
4) D-erythro-3-Methylmalate => 2-Oxobutanoate. 2-Oxobutanoate + CO2 + NADH + H+ <=> D-erythro-3-Methylmalate + NAD+ (R00994, EC 1.1.1.85). Catalysed by 3-isopropylmalate dehydrogenase: leuB.

Further reactions:
- L-Threonine => 2-Oxobutanoate. L-Threonine <=> 2-Oxobutanoate + Ammonia (R00996, EC 4.3.1.19). Catalysed by threonine dehydratase: CWI35_02180, CWI35_01320.
- 3-Methyl-2-oxobutanoic acid => L-Valine. L-Valine + H2O + NAD+ <=> 3-Methyl-2-oxobutanoic acid + Ammonia + NADH + H+ (R01434, EC 1.4.1.9). Catalysed by leucine dehydrogenase: CWI35_16510.
- (S)-3-Methyl-2-oxopentanoic acid => L-Isoleucine. L-Isoleucine + NAD+ + H2O <=> (S)-3-Methyl-2-oxopentanoic acid + Ammonia + NADH + H+ (R02196, EC 1.4.1.9). Catalysed by leucine dehydrogenase: CWI35_16510.
- L-Leucine <=> 4-Methyl-2-oxopentanoate. L-Leucine + H2O + NAD+ <=> 4-Methyl-2-oxopentanoate + Ammonia + NADH + H+ (R01088, EC 1.4.1.9). Catalysed by leucine dehydrogenase: CWI35_16510.
- L-Leucine <=> 4-Methyl-2-oxopentanoate. L-Leucine + 2-Oxoglutarate <=> 4-Methyl-2-oxopentanoate + L-Glutamate (R01090, EC 2.6.1.42). Catalysed by branched-chain amino acid aminotransferase: CWI35_14930.

Modules complete in this genome:
- Valine/isoleucine biosynthesis, pyruvate => valine / 2-oxobutanoate => isoleucine (M00019)
- Isoleucine biosynthesis, threonine => 2-oxobutanoate => isoleucine (M00570)
- Leucine biosynthesis, 2-oxoisovalerate => 2-oxoisocaproate (M00432)
